Alpha-ribazole biosynthesis in Candidatus Desulfofervidus auxilii

Class: Nucleoside biosynthesis. Proteins placed by automatic annotation (unreviewed entries).

Sub-pathway: alpha-ribazole from 5,6-dimethylbenzimidazole
Step 1 of 2: nicotinate-nucleotide--dimethylbenzimidazole phosphoribosyltransferase (EC 2.4.2.21). Genes: cobT (HS1_001324, A0A7U4QKQ5)
  5,6-dimethylbenzimidazole + nicotinate beta-D-ribonucleotide = alpha-ribazole 5'-phosphate + nicotinate + H(+) [RHEA:11196]
